Sme2.5_02766.1_g00005.1 targets (part 2 of 4)
Solanum melongena, PlantRegMap

Method: promoter scan with the factor's binding motif, no further support

Genes with the motif in their promoter, continued:
Sme2.5_01370.1_g00001.1, Sme2.5_01370.1_g00002.1, Sme2.5_01375.1_g00001.1, Sme2.5_01375.1_g00002.1, Sme2.5_01380.1_g00001.1, Sme2.5_01380.1_g00004.1, Sme2.5_01382.1_g00011.1, Sme2.5_01385.1_g00006.1, Sme2.5_01385.1_g00012.1, Sme2.5_01388.1_g00004.1, Sme2.5_01393.1_g00001.1, Sme2.5_01395.1_g00010.1, Sme2.5_01396.1_g00004.1, Sme2.5_01399.1_g00001.1, Sme2.5_01404.1_g00004.1, Sme2.5_01405.1_g00002.1, Sme2.5_01412.1_g00006.1, Sme2.5_01412.1_g00015.1, Sme2.5_01413.1_g00005.1, Sme2.5_01413.1_g00007.1, Sme2.5_01413.1_g00008.1, Sme2.5_01415.1_g00004.1, Sme2.5_01416.1_g00001.1, Sme2.5_01424.1_g00003.1, Sme2.5_01425.1_g00004.1,
Sme2.5_01425.1_g00007.1, Sme2.5_01428.1_g00005.1, Sme2.5_01430.1_g00005.1, Sme2.5_01430.1_g00010.1, Sme2.5_01433.1_g00003.1, Sme2.5_01435.1_g00003.1, Sme2.5_01435.1_g00004.1, Sme2.5_01439.1_g00004.1, Sme2.5_01445.1_g00001.1, Sme2.5_01445.1_g00009.1, Sme2.5_01451.1_g00008.1, Sme2.5_01453.1_g00003.1, Sme2.5_01453.1_g00006.1, Sme2.5_01456.1_g00002.1, Sme2.5_01456.1_g00005.1, Sme2.5_01459.1_g00009.1, Sme2.5_01462.1_g00007.1, Sme2.5_01463.1_g00007.1, Sme2.5_01463.1_g00010.1, Sme2.5_01463.1_g00020.1, Sme2.5_01463.1_g00023.1, Sme2.5_01465.1_g00003.1, Sme2.5_01465.1_g00010.1, Sme2.5_01467.1_g00005.1, Sme2.5_01468.1_g00006.1,
Sme2.5_01469.1_g00005.1, Sme2.5_01469.1_g00007.1, Sme2.5_01471.1_g00009.1, Sme2.5_01471.1_g00013.1, Sme2.5_01477.1_g00007.1, Sme2.5_01480.1_g00012.1, Sme2.5_01483.1_g00005.1, Sme2.5_01485.1_g00001.1, Sme2.5_01486.1_g00011.1, Sme2.5_01489.1_g00005.1, Sme2.5_01490.1_g00007.1, Sme2.5_01490.1_g00008.1, Sme2.5_01491.1_g00001.1, Sme2.5_01494.1_g00008.1, Sme2.5_01494.1_g00009.1, Sme2.5_01499.1_g00003.1, Sme2.5_01500.1_g00005.1, Sme2.5_01503.1_g00004.1, Sme2.5_01507.1_g00002.1, Sme2.5_01509.1_g00006.1, Sme2.5_01509.1_g00013.1, Sme2.5_01510.1_g00002.1, Sme2.5_01514.1_g00008.1, Sme2.5_01514.1_g00012.1, Sme2.5_01516.1_g00009.1,
Sme2.5_01516.1_g00011.1, Sme2.5_01517.1_g00004.1, Sme2.5_01517.1_g00008.1, Sme2.5_01518.1_g00007.1, Sme2.5_01520.1_g00009.1, Sme2.5_01523.1_g00010.1, Sme2.5_01524.1_g00003.1, Sme2.5_01524.1_g00004.1, Sme2.5_01524.1_g00006.1, Sme2.5_01524.1_g00007.1, Sme2.5_01531.1_g00001.1, Sme2.5_01531.1_g00008.1, Sme2.5_01532.1_g00003.1, Sme2.5_01533.1_g00001.1, Sme2.5_01539.1_g00001.1, Sme2.5_01544.1_g00003.1, Sme2.5_01544.1_g00005.1, Sme2.5_01555.1_g00002.1, Sme2.5_01556.1_g00002.1, Sme2.5_01556.1_g00007.1, Sme2.5_01557.1_g00010.1, Sme2.5_01558.1_g00004.1, Sme2.5_01561.1_g00010.1, Sme2.5_01564.1_g00003.1, Sme2.5_01564.1_g00010.1,
Sme2.5_01565.1_g00004.1, Sme2.5_01566.1_g00003.1, Sme2.5_01566.1_g00008.1, Sme2.5_01571.1_g00003.1, Sme2.5_01574.1_g00012.1, Sme2.5_01580.1_g00010.1, Sme2.5_01581.1_g00006.1, Sme2.5_01584.1_g00002.1, Sme2.5_01584.1_g00006.1, Sme2.5_01585.1_g00006.1, Sme2.5_01586.1_g00004.1, Sme2.5_01589.1_g00002.1, Sme2.5_01592.1_g00005.1, Sme2.5_01593.1_g00013.1, Sme2.5_01596.1_g00006.1, Sme2.5_01597.1_g00006.1, Sme2.5_01598.1_g00007.1, Sme2.5_01599.1_g00001.1, Sme2.5_01601.1_g00001.1, Sme2.5_01602.1_g00002.1, Sme2.5_01603.1_g00002.1, Sme2.5_01603.1_g00008.1, Sme2.5_01603.1_g00010.1, Sme2.5_01604.1_g00007.1, Sme2.5_01607.1_g00006.1,
Sme2.5_01607.1_g00007.1, Sme2.5_01610.1_g00003.1, Sme2.5_01610.1_g00012.1, Sme2.5_01613.1_g00005.1, Sme2.5_01614.1_g00007.1, Sme2.5_01617.1_g00001.1, Sme2.5_01617.1_g00005.1, Sme2.5_01618.1_g00010.1, Sme2.5_01625.1_g00006.1, Sme2.5_01626.1_g00007.1, Sme2.5_01627.1_g00005.1, Sme2.5_01629.1_g00003.1, Sme2.5_01630.1_g00010.1, Sme2.5_01632.1_g00002.1, Sme2.5_01632.1_g00007.1, Sme2.5_01632.1_g00008.1, Sme2.5_01634.1_g00001.1, Sme2.5_01636.1_g00001.1, Sme2.5_01643.1_g00012.1, Sme2.5_01643.1_g00018.1, Sme2.5_01644.1_g00007.1, Sme2.5_01645.1_g00010.1, Sme2.5_01645.1_g00011.1, Sme2.5_01645.1_g00014.1, Sme2.5_01646.1_g00001.1,
Sme2.5_01649.1_g00013.1, Sme2.5_01649.1_g00014.1, Sme2.5_01657.1_g00003.1, Sme2.5_01660.1_g00003.1, Sme2.5_01663.1_g00006.1, Sme2.5_01665.1_g00008.1, Sme2.5_01665.1_g00009.1, Sme2.5_01666.1_g00001.1, Sme2.5_01667.1_g00001.1, Sme2.5_01667.1_g00018.1, Sme2.5_01670.1_g00009.1, Sme2.5_01675.1_g00003.1, Sme2.5_01679.1_g00004.1, Sme2.5_01682.1_g00006.1, Sme2.5_01687.1_g00001.1, Sme2.5_01689.1_g00006.1, Sme2.5_01690.1_g00008.1, Sme2.5_01694.1_g00003.1, Sme2.5_01694.1_g00011.1, Sme2.5_01702.1_g00004.1, Sme2.5_01702.1_g00012.1, Sme2.5_01705.1_g00002.1, Sme2.5_01709.1_g00002.1, Sme2.5_01710.1_g00003.1, Sme2.5_01712.1_g00007.1,
Sme2.5_01715.1_g00003.1, Sme2.5_01720.1_g00005.1, Sme2.5_01720.1_g00006.1, Sme2.5_01721.1_g00008.1, Sme2.5_01722.1_g00002.1, Sme2.5_01723.1_g00005.1, Sme2.5_01726.1_g00010.1, Sme2.5_01731.1_g00010.1, Sme2.5_01731.1_g00011.1, Sme2.5_01732.1_g00010.1, Sme2.5_01736.1_g00008.1, Sme2.5_01738.1_g00008.1, Sme2.5_01740.1_g00002.1, Sme2.5_01741.1_g00002.1, Sme2.5_01741.1_g00004.1, Sme2.5_01744.1_g00007.1, Sme2.5_01748.1_g00003.1, Sme2.5_01748.1_g00004.1, Sme2.5_01753.1_g00002.1, Sme2.5_01757.1_g00004.1, Sme2.5_01760.1_g00002.1, Sme2.5_01762.1_g00003.1, Sme2.5_01765.1_g00001.1, Sme2.5_01765.1_g00006.1, Sme2.5_01766.1_g00005.1,
Sme2.5_01766.1_g00006.1, Sme2.5_01768.1_g00007.1, Sme2.5_01769.1_g00006.1, Sme2.5_01772.1_g00004.1, Sme2.5_01775.1_g00008.1, Sme2.5_01779.1_g00008.1, Sme2.5_01786.1_g00006.1, Sme2.5_01787.1_g00004.1, Sme2.5_01787.1_g00006.1, Sme2.5_01787.1_g00010.1, Sme2.5_01788.1_g00005.1, Sme2.5_01790.1_g00005.1, Sme2.5_01792.1_g00012.1, Sme2.5_01793.1_g00007.1, Sme2.5_01795.1_g00006.1, Sme2.5_01797.1_g00003.1, Sme2.5_01797.1_g00009.1, Sme2.5_01798.1_g00013.1, Sme2.5_01798.1_g00014.1, Sme2.5_01799.1_g00007.1, Sme2.5_01801.1_g00005.1, Sme2.5_01803.1_g00001.1, Sme2.5_01806.1_g00008.1, Sme2.5_01811.1_g00017.1, Sme2.5_01812.1_g00008.1,
Sme2.5_01814.1_g00006.1, Sme2.5_01821.1_g00005.1, Sme2.5_01824.1_g00005.1, Sme2.5_01824.1_g00006.1, Sme2.5_01825.1_g00003.1, Sme2.5_01826.1_g00002.1, Sme2.5_01833.1_g00006.1, Sme2.5_01834.1_g00004.1, Sme2.5_01835.1_g00014.1, Sme2.5_01836.1_g00001.1, Sme2.5_01839.1_g00002.1, Sme2.5_01840.1_g00003.1, Sme2.5_01841.1_g00011.1, Sme2.5_01844.1_g00002.1, Sme2.5_01847.1_g00008.1, Sme2.5_01852.1_g00004.1, Sme2.5_01854.1_g00003.1, Sme2.5_01855.1_g00002.1, Sme2.5_01855.1_g00003.1, Sme2.5_01856.1_g00006.1, Sme2.5_01858.1_g00001.1, Sme2.5_01860.1_g00002.1, Sme2.5_01861.1_g00006.1, Sme2.5_01862.1_g00007.1, Sme2.5_01865.1_g00005.1,
Sme2.5_01867.1_g00002.1, Sme2.5_01868.1_g00008.1, Sme2.5_01869.1_g00007.1, Sme2.5_01870.1_g00002.1, Sme2.5_01872.1_g00004.1, Sme2.5_01873.1_g00011.1, Sme2.5_01890.1_g00003.1, Sme2.5_01892.1_g00003.1, Sme2.5_01892.1_g00006.1, Sme2.5_01894.1_g00007.1, Sme2.5_01894.1_g00008.1, Sme2.5_01895.1_g00003.1, Sme2.5_01896.1_g00004.1, Sme2.5_01897.1_g00007.1, Sme2.5_01897.1_g00009.1, Sme2.5_01898.1_g00009.1, Sme2.5_01900.1_g00012.1, Sme2.5_01901.1_g00005.1, Sme2.5_01902.1_g00008.1, Sme2.5_01902.1_g00010.1, Sme2.5_01903.1_g00002.1, Sme2.5_01905.1_g00007.1, Sme2.5_01906.1_g00002.1, Sme2.5_01906.1_g00004.1, Sme2.5_01907.1_g00007.1,
Sme2.5_01908.1_g00016.1, Sme2.5_01911.1_g00009.1, Sme2.5_01913.1_g00004.1, Sme2.5_01915.1_g00007.1, Sme2.5_01916.1_g00003.1, Sme2.5_01916.1_g00004.1, Sme2.5_01916.1_g00010.1, Sme2.5_01917.1_g00001.1, Sme2.5_01917.1_g00004.1, Sme2.5_01917.1_g00005.1, Sme2.5_01917.1_g00012.1, Sme2.5_01919.1_g00001.1, Sme2.5_01919.1_g00003.1, Sme2.5_01928.1_g00005.1, Sme2.5_01928.1_g00013.1, Sme2.5_01928.1_g00014.1, Sme2.5_01928.1_g00017.1, Sme2.5_01937.1_g00007.1, Sme2.5_01941.1_g00003.1, Sme2.5_01941.1_g00004.1, Sme2.5_01944.1_g00012.1, Sme2.5_01945.1_g00009.1, Sme2.5_01945.1_g00010.1, Sme2.5_01956.1_g00003.1, Sme2.5_01956.1_g00006.1,
Sme2.5_01956.1_g00008.1, Sme2.5_01958.1_g00005.1, Sme2.5_01961.1_g00005.1, Sme2.5_01961.1_g00011.1, Sme2.5_01962.1_g00001.1, Sme2.5_01969.1_g00010.1, Sme2.5_01973.1_g00002.1, Sme2.5_01974.1_g00001.1, Sme2.5_01974.1_g00006.1, Sme2.5_01980.1_g00017.1, Sme2.5_01981.1_g00015.1, Sme2.5_01982.1_g00002.1, Sme2.5_01982.1_g00004.1, Sme2.5_01982.1_g00006.1, Sme2.5_01984.1_g00006.1, Sme2.5_01984.1_g00011.1, Sme2.5_01991.1_g00006.1, Sme2.5_01993.1_g00002.1, Sme2.5_01999.1_g00002.1, Sme2.5_02000.1_g00017.1, Sme2.5_02000.1_g00019.1, Sme2.5_02006.1_g00006.1, Sme2.5_02006.1_g00007.1, Sme2.5_02006.1_g00008.1, Sme2.5_02006.1_g00009.1,
Sme2.5_02006.1_g00010.1, Sme2.5_02006.1_g00011.1, Sme2.5_02009.1_g00001.1, Sme2.5_02009.1_g00006.1, Sme2.5_02012.1_g00007.1, Sme2.5_02014.1_g00001.1, Sme2.5_02014.1_g00002.1, Sme2.5_02015.1_g00003.1, Sme2.5_02022.1_g00002.1, Sme2.5_02029.1_g00006.1, Sme2.5_02030.1_g00007.1, Sme2.5_02033.1_g00004.1, Sme2.5_02033.1_g00008.1, Sme2.5_02038.1_g00001.1, Sme2.5_02042.1_g00006.1, Sme2.5_02043.1_g00004.1, Sme2.5_02044.1_g00009.1, Sme2.5_02046.1_g00001.1, Sme2.5_02046.1_g00003.1, Sme2.5_02050.1_g00002.1, Sme2.5_02054.1_g00001.1, Sme2.5_02054.1_g00002.1, Sme2.5_02055.1_g00008.1, Sme2.5_02057.1_g00010.1, Sme2.5_02058.1_g00005.1,
Sme2.5_02059.1_g00009.1, Sme2.5_02060.1_g00003.1, Sme2.5_02062.1_g00004.1, Sme2.5_02063.1_g00003.1, Sme2.5_02064.1_g00001.1, Sme2.5_02072.1_g00009.1, Sme2.5_02074.1_g00004.1, Sme2.5_02081.1_g00013.1, Sme2.5_02085.1_g00004.1, Sme2.5_02085.1_g00008.1, Sme2.5_02085.1_g00010.1, Sme2.5_02085.1_g00011.1, Sme2.5_02088.1_g00004.1, Sme2.5_02092.1_g00006.1, Sme2.5_02093.1_g00005.1, Sme2.5_02099.1_g00003.1, Sme2.5_02103.1_g00003.1, Sme2.5_02103.1_g00009.1, Sme2.5_02104.1_g00006.1, Sme2.5_02104.1_g00007.1, Sme2.5_02110.1_g00004.1, Sme2.5_02111.1_g00003.1, Sme2.5_02114.1_g00001.1, Sme2.5_02116.1_g00004.1, Sme2.5_02117.1_g00008.1,
Sme2.5_02118.1_g00015.1, Sme2.5_02119.1_g00008.1, Sme2.5_02122.1_g00011.1, Sme2.5_02123.1_g00011.1, Sme2.5_02127.1_g00010.1, Sme2.5_02128.1_g00001.1, Sme2.5_02129.1_g00006.1, Sme2.5_02132.1_g00007.1, Sme2.5_02132.1_g00009.1, Sme2.5_02133.1_g00006.1, Sme2.5_02134.1_g00005.1, Sme2.5_02135.1_g00002.1, Sme2.5_02136.1_g00006.1, Sme2.5_02141.1_g00001.1, Sme2.5_02141.1_g00004.1, Sme2.5_02144.1_g00002.1, Sme2.5_02147.1_g00002.1, Sme2.5_02148.1_g00002.1, Sme2.5_02148.1_g00004.1, Sme2.5_02150.1_g00007.1, Sme2.5_02151.1_g00001.1, Sme2.5_02154.1_g00001.1, Sme2.5_02156.1_g00003.1, Sme2.5_02156.1_g00005.1, Sme2.5_02157.1_g00004.1,
Sme2.5_02157.1_g00005.1, Sme2.5_02162.1_g00010.1, Sme2.5_02163.1_g00001.1, Sme2.5_02168.1_g00002.1, Sme2.5_02168.1_g00003.1, Sme2.5_02170.1_g00001.1, Sme2.5_02171.1_g00010.1, Sme2.5_02178.1_g00007.1, Sme2.5_02182.1_g00001.1, Sme2.5_02185.1_g00010.1, Sme2.5_02190.1_g00008.1, Sme2.5_02191.1_g00003.1, Sme2.5_02192.1_g00004.1, Sme2.5_02192.1_g00008.1, Sme2.5_02192.1_g00009.1, Sme2.5_02193.1_g00001.1, Sme2.5_02194.1_g00005.1, Sme2.5_02195.1_g00004.1, Sme2.5_02198.1_g00008.1, Sme2.5_02199.1_g00007.1, Sme2.5_02199.1_g00008.1, Sme2.5_02206.1_g00004.1, Sme2.5_02213.1_g00011.1, Sme2.5_02214.1_g00002.1, Sme2.5_02223.1_g00004.1,
Sme2.5_02225.1_g00002.1, Sme2.5_02226.1_g00006.1, Sme2.5_02228.1_g00008.1, Sme2.5_02233.1_g00010.1, Sme2.5_02233.1_g00011.1, Sme2.5_02233.1_g00012.1, Sme2.5_02239.1_g00002.1, Sme2.5_02240.1_g00003.1, Sme2.5_02243.1_g00009.1, Sme2.5_02248.1_g00011.1, Sme2.5_02251.1_g00008.1, Sme2.5_02261.1_g00006.1, Sme2.5_02267.1_g00001.1, Sme2.5_02267.1_g00002.1, Sme2.5_02271.1_g00004.1, Sme2.5_02271.1_g00008.1, Sme2.5_02272.1_g00008.1, Sme2.5_02273.1_g00009.1, Sme2.5_02274.1_g00005.1, Sme2.5_02275.1_g00001.1, Sme2.5_02275.1_g00004.1, Sme2.5_02276.1_g00005.1, Sme2.5_02282.1_g00001.1, Sme2.5_02283.1_g00002.1, Sme2.5_02284.1_g00005.1,
Sme2.5_02284.1_g00006.1, Sme2.5_02284.1_g00007.1, Sme2.5_02284.1_g00014.1, Sme2.5_02285.1_g00001.1, Sme2.5_02289.1_g00008.1, Sme2.5_02290.1_g00002.1, Sme2.5_02290.1_g00003.1, Sme2.5_02290.1_g00005.1, Sme2.5_02292.1_g00008.1, Sme2.5_02295.1_g00002.1, Sme2.5_02301.1_g00004.1, Sme2.5_02301.1_g00006.1, Sme2.5_02304.1_g00006.1, Sme2.5_02308.1_g00008.1, Sme2.5_02311.1_g00001.1, Sme2.5_02311.1_g00005.1, Sme2.5_02311.1_g00006.1, Sme2.5_02314.1_g00003.1, Sme2.5_02315.1_g00005.1, Sme2.5_02316.1_g00003.1, Sme2.5_02318.1_g00005.1, Sme2.5_02318.1_g00006.1, Sme2.5_02319.1_g00008.1, Sme2.5_02319.1_g00009.1, Sme2.5_02321.1_g00004.1,
Sme2.5_02327.1_g00001.1, Sme2.5_02333.1_g00002.1, Sme2.5_02335.1_g00006.1, Sme2.5_02336.1_g00003.1, Sme2.5_02336.1_g00005.1, Sme2.5_02338.1_g00005.1, Sme2.5_02341.1_g00004.1, Sme2.5_02342.1_g00007.1, Sme2.5_02342.1_g00009.1, Sme2.5_02344.1_g00004.1, Sme2.5_02344.1_g00007.1, Sme2.5_02346.1_g00003.1, Sme2.5_02349.1_g00004.1, Sme2.5_02351.1_g00008.1, Sme2.5_02352.1_g00006.1, Sme2.5_02354.1_g00005.1, Sme2.5_02355.1_g00009.1, Sme2.5_02355.1_g00012.1, Sme2.5_02358.1_g00008.1, Sme2.5_02361.1_g00005.1, Sme2.5_02362.1_g00001.1, Sme2.5_02364.1_g00008.1, Sme2.5_02367.1_g00002.1, Sme2.5_02368.1_g00005.1, Sme2.5_02370.1_g00001.1,
Sme2.5_02373.1_g00006.1, Sme2.5_02376.1_g00005.1, Sme2.5_02376.1_g00006.1, Sme2.5_02377.1_g00010.1, Sme2.5_02381.1_g00004.1, Sme2.5_02387.1_g00004.1, Sme2.5_02388.1_g00001.1, Sme2.5_02391.1_g00003.1, Sme2.5_02393.1_g00004.1, Sme2.5_02395.1_g00006.1, Sme2.5_02398.1_g00009.1, Sme2.5_02400.1_g00002.1, Sme2.5_02401.1_g00006.1, Sme2.5_02401.1_g00007.1, Sme2.5_02402.1_g00001.1, Sme2.5_02403.1_g00003.1, Sme2.5_02407.1_g00003.1, Sme2.5_02409.1_g00001.1, Sme2.5_02415.1_g00001.1, Sme2.5_02415.1_g00007.1, Sme2.5_02416.1_g00004.1, Sme2.5_02418.1_g00014.1, Sme2.5_02420.1_g00014.1, Sme2.5_02422.1_g00004.1, Sme2.5_02424.1_g00001.1,
Sme2.5_02425.1_g00002.1, Sme2.5_02432.1_g00009.1, Sme2.5_02432.1_g00011.1, Sme2.5_02437.1_g00003.1, Sme2.5_02437.1_g00011.1, Sme2.5_02439.1_g00001.1, Sme2.5_02441.1_g00006.1, Sme2.5_02444.1_g00002.1, Sme2.5_02444.1_g00005.1, Sme2.5_02445.1_g00007.1, Sme2.5_02446.1_g00007.1, Sme2.5_02446.1_g00008.1, Sme2.5_02450.1_g00002.1, Sme2.5_02450.1_g00003.1, Sme2.5_02451.1_g00006.1, Sme2.5_02454.1_g00003.1, Sme2.5_02454.1_g00006.1, Sme2.5_02455.1_g00001.1, Sme2.5_02457.1_g00001.1, Sme2.5_02457.1_g00002.1, Sme2.5_02458.1_g00003.1, Sme2.5_02460.1_g00006.1, Sme2.5_02464.1_g00003.1, Sme2.5_02466.1_g00006.1, Sme2.5_02471.1_g00007.1,
Sme2.5_02472.1_g00002.1, Sme2.5_02474.1_g00001.1, Sme2.5_02477.1_g00003.1, Sme2.5_02477.1_g00008.1, Sme2.5_02478.1_g00003.1, Sme2.5_02481.1_g00008.1, Sme2.5_02482.1_g00001.1, Sme2.5_02484.1_g00003.1, Sme2.5_02487.1_g00001.1, Sme2.5_02496.1_g00006.1, Sme2.5_02499.1_g00003.1, Sme2.5_02502.1_g00007.1, Sme2.5_02503.1_g00002.1, Sme2.5_02513.1_g00004.1, Sme2.5_02513.1_g00005.1, Sme2.5_02515.1_g00006.1, Sme2.5_02517.1_g00009.1, Sme2.5_02519.1_g00002.1, Sme2.5_02522.1_g00004.1, Sme2.5_02524.1_g00006.1, Sme2.5_02536.1_g00012.1, Sme2.5_02536.1_g00013.1, Sme2.5_02537.1_g00001.1, Sme2.5_02539.1_g00002.1, Sme2.5_02543.1_g00002.1,
Sme2.5_02546.1_g00003.1, Sme2.5_02547.1_g00003.1, Sme2.5_02554.1_g00004.1, Sme2.5_02554.1_g00005.1, Sme2.5_02556.1_g00007.1, Sme2.5_02560.1_g00005.1, Sme2.5_02561.1_g00008.1, Sme2.5_02561.1_g00009.1, Sme2.5_02562.1_g00007.1, Sme2.5_02563.1_g00007.1, Sme2.5_02567.1_g00007.1, Sme2.5_02570.1_g00002.1, Sme2.5_02572.1_g00002.1, Sme2.5_02573.1_g00004.1, Sme2.5_02577.1_g00001.1, Sme2.5_02586.1_g00005.1, Sme2.5_02592.1_g00007.1, Sme2.5_02593.1_g00003.1, Sme2.5_02594.1_g00004.1, Sme2.5_02609.1_g00005.1, Sme2.5_02611.1_g00005.1, Sme2.5_02611.1_g00006.1, Sme2.5_02612.1_g00001.1, Sme2.5_02617.1_g00004.1, Sme2.5_02618.1_g00004.1,
Sme2.5_02621.1_g00007.1, Sme2.5_02621.1_g00008.1, Sme2.5_02626.1_g00002.1, Sme2.5_02627.1_g00001.1, Sme2.5_02630.1_g00009.1, Sme2.5_02637.1_g00001.1, Sme2.5_02641.1_g00003.1, Sme2.5_02642.1_g00006.1, Sme2.5_02642.1_g00007.1, Sme2.5_02643.1_g00005.1, Sme2.5_02646.1_g00003.1, Sme2.5_02649.1_g00002.1, Sme2.5_02650.1_g00009.1, Sme2.5_02652.1_g00002.1, Sme2.5_02661.1_g00006.1, Sme2.5_02663.1_g00008.1, Sme2.5_02664.1_g00003.1, Sme2.5_02664.1_g00008.1, Sme2.5_02673.1_g00007.1, Sme2.5_02674.1_g00001.1, Sme2.5_02680.1_g00004.1, Sme2.5_02686.1_g00001.1, Sme2.5_02686.1_g00002.1, Sme2.5_02686.1_g00003.1, Sme2.5_02686.1_g00004.1,
Sme2.5_02689.1_g00005.1, Sme2.5_02692.1_g00008.1, Sme2.5_02694.1_g00001.1, Sme2.5_02695.1_g00001.1, Sme2.5_02697.1_g00004.1, Sme2.5_02707.1_g00003.1, Sme2.5_02708.1_g00010.1, Sme2.5_02709.1_g00009.1, Sme2.5_02712.1_g00005.1, Sme2.5_02720.1_g00003.1, Sme2.5_02720.1_g00005.1, Sme2.5_02722.1_g00009.1, Sme2.5_02723.1_g00008.1, Sme2.5_02724.1_g00004.1, Sme2.5_02726.1_g00007.1, Sme2.5_02728.1_g00001.1, Sme2.5_02730.1_g00002.1, Sme2.5_02734.1_g00001.1, Sme2.5_02735.1_g00003.1, Sme2.5_02738.1_g00005.1, Sme2.5_02739.1_g00002.1, Sme2.5_02744.1_g00001.1, Sme2.5_02745.1_g00006.1, Sme2.5_02752.1_g00003.1, Sme2.5_02752.1_g00004.1,
Sme2.5_02754.1_g00010.1, Sme2.5_02754.1_g00013.1, Sme2.5_02758.1_g00010.1, Sme2.5_02758.1_g00011.1, Sme2.5_02759.1_g00005.1, Sme2.5_02761.1_g00001.1, Sme2.5_02763.1_g00004.1, Sme2.5_02769.1_g00005.1, Sme2.5_02770.1_g00001.1, Sme2.5_02771.1_g00009.1, Sme2.5_02782.1_g00011.1, Sme2.5_02783.1_g00003.1, Sme2.5_02784.1_g00002.1, Sme2.5_02788.1_g00003.1, Sme2.5_02790.1_g00005.1, Sme2.5_02797.1_g00004.1, Sme2.5_02811.1_g00005.1, Sme2.5_02815.1_g00012.1, Sme2.5_02815.1_g00013.1, Sme2.5_02817.1_g00006.1, Sme2.5_02818.1_g00011.1, Sme2.5_02818.1_g00012.1, Sme2.5_02823.1_g00006.1, Sme2.5_02825.1_g00008.1, Sme2.5_02830.1_g00001.1,
Sme2.5_02831.1_g00011.1, Sme2.5_02834.1_g00003.1, Sme2.5_02837.1_g00010.1, Sme2.5_02837.1_g00011.1, Sme2.5_02837.1_g00013.1, Sme2.5_02845.1_g00009.1, Sme2.5_02845.1_g00011.1, Sme2.5_02845.1_g00012.1, Sme2.5_02845.1_g00013.1, Sme2.5_02845.1_g00014.1, Sme2.5_02845.1_g00016.1, Sme2.5_02846.1_g00003.1, Sme2.5_02848.1_g00001.1, Sme2.5_02848.1_g00002.1, Sme2.5_02849.1_g00003.1, Sme2.5_02851.1_g00003.1, Sme2.5_02852.1_g00005.1, Sme2.5_02855.1_g00001.1, Sme2.5_02856.1_g00004.1, Sme2.5_02858.1_g00004.1, Sme2.5_02863.1_g00003.1, Sme2.5_02867.1_g00003.1, Sme2.5_02871.1_g00002.1, Sme2.5_02876.1_g00004.1, Sme2.5_02876.1_g00008.1,
Sme2.5_02878.1_g00006.1, Sme2.5_02884.1_g00004.1, Sme2.5_02888.1_g00001.1, Sme2.5_02891.1_g00003.1, Sme2.5_02892.1_g00002.1, Sme2.5_02903.1_g00003.1, Sme2.5_02907.1_g00008.1, Sme2.5_02914.1_g00002.1, Sme2.5_02925.1_g00004.1, Sme2.5_02926.1_g00003.1, Sme2.5_02929.1_g00004.1, Sme2.5_02933.1_g00002.1, Sme2.5_02938.1_g00009.1, Sme2.5_02940.1_g00001.1, Sme2.5_02946.1_g00003.1, Sme2.5_02947.1_g00003.1, Sme2.5_02948.1_g00005.1, Sme2.5_02948.1_g00006.1, Sme2.5_02948.1_g00007.1, Sme2.5_02948.1_g00009.1, Sme2.5_02952.1_g00002.1, Sme2.5_02952.1_g00005.1, Sme2.5_02953.1_g00004.1, Sme2.5_02969.1_g00004.1, Sme2.5_02972.1_g00009.1,
Sme2.5_02979.1_g00003.1, Sme2.5_02980.1_g00004.1, Sme2.5_02980.1_g00006.1, Sme2.5_02984.1_g00001.1, Sme2.5_02990.1_g00002.1, Sme2.5_02994.1_g00004.1, Sme2.5_02995.1_g00001.1, Sme2.5_02995.1_g00002.1, Sme2.5_02995.1_g00004.1, Sme2.5_03003.1_g00006.1, Sme2.5_03004.1_g00001.1, Sme2.5_03004.1_g00002.1, Sme2.5_03010.1_g00004.1, Sme2.5_03012.1_g00006.1, Sme2.5_03014.1_g00015.1, Sme2.5_03018.1_g00002.1, Sme2.5_03019.1_g00004.1, Sme2.5_03024.1_g00004.1, Sme2.5_03024.1_g00006.1, Sme2.5_03025.1_g00004.1, Sme2.5_03033.1_g00006.1, Sme2.5_03033.1_g00007.1, Sme2.5_03036.1_g00003.1, Sme2.5_03037.1_g00001.1, Sme2.5_03037.1_g00006.1,
Sme2.5_03041.1_g00004.1, Sme2.5_03043.1_g00004.1, Sme2.5_03049.1_g00002.1, Sme2.5_03053.1_g00007.1, Sme2.5_03058.1_g00004.1, Sme2.5_03063.1_g00002.1, Sme2.5_03066.1_g00001.1, Sme2.5_03066.1_g00008.1, Sme2.5_03067.1_g00001.1, Sme2.5_03071.1_g00007.1, Sme2.5_03071.1_g00010.1, Sme2.5_03071.1_g00011.1, Sme2.5_03073.1_g00008.1, Sme2.5_03077.1_g00005.1, Sme2.5_03080.1_g00003.1, Sme2.5_03081.1_g00005.1, Sme2.5_03087.1_g00002.1, Sme2.5_03093.1_g00005.1, Sme2.5_03100.1_g00001.1, Sme2.5_03109.1_g00006.1, Sme2.5_03110.1_g00012.1, Sme2.5_03119.1_g00003.1, Sme2.5_03121.1_g00002.1, Sme2.5_03122.1_g00008.1, Sme2.5_03129.1_g00003.1,
Sme2.5_03132.1_g00002.1, Sme2.5_03134.1_g00001.1, Sme2.5_03136.1_g00002.1, Sme2.5_03136.1_g00007.1, Sme2.5_03139.1_g00001.1, Sme2.5_03139.1_g00002.1, Sme2.5_03140.1_g00006.1, Sme2.5_03140.1_g00007.1, Sme2.5_03141.1_g00012.1, Sme2.5_03141.1_g00013.1, Sme2.5_03143.1_g00004.1, Sme2.5_03146.1_g00004.1, Sme2.5_03147.1_g00002.1, Sme2.5_03150.1_g00004.1, Sme2.5_03152.1_g00001.1, Sme2.5_03155.1_g00004.1, Sme2.5_03157.1_g00004.1, Sme2.5_03157.1_g00007.1, Sme2.5_03157.1_g00008.1, Sme2.5_03157.1_g00009.1, Sme2.5_03157.1_g00010.1, Sme2.5_03159.1_g00004.1, Sme2.5_03163.1_g00005.1, Sme2.5_03166.1_g00005.1, Sme2.5_03167.1_g00002.1,
Sme2.5_03178.1_g00002.1, Sme2.5_03179.1_g00003.1, Sme2.5_03181.1_g00004.1, Sme2.5_03186.1_g00002.1, Sme2.5_03190.1_g00003.1, Sme2.5_03190.1_g00004.1, Sme2.5_03193.1_g00001.1, Sme2.5_03200.1_g00002.1, Sme2.5_03203.1_g00004.1, Sme2.5_03204.1_g00007.1, Sme2.5_03209.1_g00007.1, Sme2.5_03213.1_g00009.1, Sme2.5_03215.1_g00002.1, Sme2.5_03218.1_g00010.1, Sme2.5_03222.1_g00001.1, Sme2.5_03222.1_g00002.1, Sme2.5_03223.1_g00006.1, Sme2.5_03224.1_g00001.1, Sme2.5_03225.1_g00005.1, Sme2.5_03226.1_g00007.1, Sme2.5_03228.1_g00003.1, Sme2.5_03229.1_g00003.1, Sme2.5_03230.1_g00001.1, Sme2.5_03239.1_g00006.1, Sme2.5_03242.1_g00004.1,
Sme2.5_03242.1_g00011.1, Sme2.5_03244.1_g00008.1, Sme2.5_03244.1_g00009.1, Sme2.5_03245.1_g00002.1, Sme2.5_03245.1_g00004.1, Sme2.5_03249.1_g00004.1, Sme2.5_03253.1_g00004.1, Sme2.5_03258.1_g00003.1, Sme2.5_03265.1_g00001.1, Sme2.5_03265.1_g00004.1, Sme2.5_03271.1_g00009.1, Sme2.5_03282.1_g00004.1, Sme2.5_03283.1_g00003.1, Sme2.5_03283.1_g00004.1, Sme2.5_03287.1_g00006.1, Sme2.5_03290.1_g00004.1, Sme2.5_03292.1_g00003.1, Sme2.5_03293.1_g00007.1, Sme2.5_03294.1_g00002.1, Sme2.5_03299.1_g00005.1, Sme2.5_03300.1_g00002.1, Sme2.5_03301.1_g00001.1, Sme2.5_03304.1_g00001.1, Sme2.5_03304.1_g00002.1, Sme2.5_03309.1_g00002.1,
Sme2.5_03311.1_g00002.1, Sme2.5_03314.1_g00012.1, Sme2.5_03314.1_g00013.1, Sme2.5_03314.1_g00014.1, Sme2.5_03321.1_g00008.1, Sme2.5_03321.1_g00009.1, Sme2.5_03323.1_g00007.1, Sme2.5_03325.1_g00003.1, Sme2.5_03325.1_g00004.1, Sme2.5_03328.1_g00003.1, Sme2.5_03328.1_g00004.1, Sme2.5_03330.1_g00006.1, Sme2.5_03336.1_g00011.1, Sme2.5_03340.1_g00003.1, Sme2.5_03340.1_g00006.1, Sme2.5_03350.1_g00006.1, Sme2.5_03351.1_g00003.1, Sme2.5_03351.1_g00005.1, Sme2.5_03354.1_g00001.1, Sme2.5_03357.1_g00003.1, Sme2.5_03359.1_g00004.1, Sme2.5_03367.1_g00009.1, Sme2.5_03370.1_g00001.1, Sme2.5_03370.1_g00002.1, Sme2.5_03376.1_g00002.1,
Sme2.5_03381.1_g00003.1, Sme2.5_03383.1_g00004.1, Sme2.5_03383.1_g00006.1, Sme2.5_03388.1_g00004.1, Sme2.5_03390.1_g00004.1, Sme2.5_03396.1_g00002.1, Sme2.5_03404.1_g00006.1, Sme2.5_03406.1_g00006.1, Sme2.5_03407.1_g00002.1, Sme2.5_03407.1_g00006.1, Sme2.5_03409.1_g00001.1, Sme2.5_03411.1_g00004.1, Sme2.5_03411.1_g00007.1, Sme2.5_03412.1_g00002.1, Sme2.5_03412.1_g00003.1, Sme2.5_03413.1_g00002.1, Sme2.5_03417.1_g00003.1, Sme2.5_03424.1_g00006.1, Sme2.5_03425.1_g00007.1, Sme2.5_03426.1_g00008.1, Sme2.5_03436.1_g00004.1, Sme2.5_03436.1_g00008.1, Sme2.5_03438.1_g00002.1, Sme2.5_03449.1_g00006.1, Sme2.5_03450.1_g00002.1,
Sme2.5_03451.1_g00002.1, Sme2.5_03456.1_g00001.1, Sme2.5_03457.1_g00001.1, Sme2.5_03462.1_g00002.1, Sme2.5_03463.1_g00012.1, Sme2.5_03463.1_g00013.1, Sme2.5_03468.1_g00001.1, Sme2.5_03468.1_g00007.1, Sme2.5_03469.1_g00002.1, Sme2.5_03474.1_g00004.1, Sme2.5_03476.1_g00005.1, Sme2.5_03477.1_g00003.1, Sme2.5_03479.1_g00008.1, Sme2.5_03480.1_g00002.1, Sme2.5_03480.1_g00003.1, Sme2.5_03485.1_g00002.1, Sme2.5_03489.1_g00009.1, Sme2.5_03491.1_g00008.1, Sme2.5_03491.1_g00009.1, Sme2.5_03493.1_g00006.1, Sme2.5_03493.1_g00007.1, Sme2.5_03500.1_g00011.1, Sme2.5_03517.1_g00001.1, Sme2.5_03517.1_g00007.1, Sme2.5_03518.1_g00001.1,
Sme2.5_03519.1_g00002.1, Sme2.5_03521.1_g00008.1, Sme2.5_03523.1_g00005.1, Sme2.5_03524.1_g00005.1, Sme2.5_03528.1_g00004.1, Sme2.5_03531.1_g00002.1, Sme2.5_03531.1_g00007.1, Sme2.5_03538.1_g00001.1, Sme2.5_03540.1_g00002.1, Sme2.5_03545.1_g00001.1, Sme2.5_03550.1_g00002.1, Sme2.5_03553.1_g00006.1, Sme2.5_03554.1_g00001.1, Sme2.5_03557.1_g00001.1, Sme2.5_03559.1_g00003.1, Sme2.5_03561.1_g00001.1, Sme2.5_03567.1_g00002.1, Sme2.5_03577.1_g00001.1, Sme2.5_03580.1_g00008.1, Sme2.5_03581.1_g00005.1, Sme2.5_03586.1_g00001.1, Sme2.5_03592.1_g00006.1, Sme2.5_03600.1_g00001.1, Sme2.5_03603.1_g00007.1, Sme2.5_03609.1_g00002.1,
Sme2.5_03611.1_g00001.1, Sme2.5_03615.1_g00005.1, Sme2.5_03620.1_g00003.1, Sme2.5_03631.1_g00002.1, Sme2.5_03638.1_g00008.1, Sme2.5_03639.1_g00004.1, Sme2.5_03645.1_g00002.1, Sme2.5_03645.1_g00005.1, Sme2.5_03648.1_g00005.1, Sme2.5_03658.1_g00008.1, Sme2.5_03661.1_g00007.1, Sme2.5_03670.1_g00004.1, Sme2.5_03671.1_g00001.1, Sme2.5_03671.1_g00002.1, Sme2.5_03671.1_g00004.1, Sme2.5_03672.1_g00005.1, Sme2.5_03676.1_g00003.1, Sme2.5_03677.1_g00006.1, Sme2.5_03677.1_g00007.1, Sme2.5_03678.1_g00015.1, Sme2.5_03678.1_g00016.1, Sme2.5_03681.1_g00007.1, Sme2.5_03689.1_g00003.1, Sme2.5_03689.1_g00006.1, Sme2.5_03691.1_g00001.1,
Sme2.5_03691.1_g00006.1, Sme2.5_03694.1_g00005.1, Sme2.5_03703.1_g00005.1, Sme2.5_03706.1_g00010.1, Sme2.5_03707.1_g00008.1, Sme2.5_03713.1_g00007.1, Sme2.5_03719.1_g00008.1, Sme2.5_03724.1_g00005.1, Sme2.5_03727.1_g00005.1, Sme2.5_03730.1_g00001.1, Sme2.5_03730.1_g00004.1, Sme2.5_03734.1_g00003.1, Sme2.5_03737.1_g00008.1, Sme2.5_03738.1_g00001.1, Sme2.5_03738.1_g00004.1, Sme2.5_03746.1_g00006.1, Sme2.5_03753.1_g00007.1, Sme2.5_03762.1_g00002.1, Sme2.5_03763.1_g00003.1, Sme2.5_03763.1_g00004.1, Sme2.5_03768.1_g00001.1, Sme2.5_03768.1_g00005.1, Sme2.5_03768.1_g00006.1, Sme2.5_03768.1_g00009.1, Sme2.5_03770.1_g00002.1,
Sme2.5_03773.1_g00005.1, Sme2.5_03775.1_g00007.1, Sme2.5_03776.1_g00001.1, Sme2.5_03788.1_g00004.1, Sme2.5_03792.1_g00003.1, Sme2.5_03798.1_g00002.1, Sme2.5_03801.1_g00003.1, Sme2.5_03802.1_g00005.1, Sme2.5_03813.1_g00007.1, Sme2.5_03816.1_g00005.1, Sme2.5_03817.1_g00007.1, Sme2.5_03819.1_g00002.1, Sme2.5_03827.1_g00002.1, Sme2.5_03827.1_g00004.1, Sme2.5_03830.1_g00001.1, Sme2.5_03830.1_g00002.1, Sme2.5_03833.1_g00005.1, Sme2.5_03838.1_g00004.1, Sme2.5_03842.1_g00004.1, Sme2.5_03842.1_g00005.1, Sme2.5_03845.1_g00002.1, Sme2.5_03855.1_g00001.1, Sme2.5_03856.1_g00003.1, Sme2.5_03861.1_g00003.1, Sme2.5_03864.1_g00001.1
